Organism: Leptonychotes weddellii. Proteins placed by automatic annotation (unreviewed entries).

Sub-pathway: dUMP from dCTP (dUTP route)
Step 2 of 2: dUTP diphosphatase (EC 3.6.1.23). Genes: DUT (A0A2U3XZG4)
  dUTP + H2O = dUMP + diphosphate + H(+) [RHEA:10248]

Pathway: dUMP biosynthesis (pyrimidine metabolism) in Leptonychotes weddellii.
